Dekkera_bruxellensis (Yeast-Species-GEMs, models): Exchange and demand reactions
Organism: Brettanomyces bruxellensis
247 reactions.

Boundary reactions, extracellular, leaves the system: (1->3)-beta-D-glucan; (R)-carnitine; (R)-lactate; (R)-mevalonate; (R)-pantothenate; (R,R)-2,3-butanediol; (S)-3-methyl-2-oxopentanoate; (S)-lactate; (S)-malate; 1-(sn-glycero-3-phospho)-1D-myo-inositol; 1-acylglycerophosphocholine; 2'-deoxyadenosine; 2'-deoxyguanosine; 2'-deoxyinosine; 2'-deoxyuridine; 2-isopropylmalate; 2-methylbutanal; 2-methylbutanol; 2-methylbutyl acetate; 2-oxoglutarate; 2-phenylethanol; 3-methylbutanal; 4-aminobenzoate; 5-aminolevulinate; 5-formyltetrahydrofolic acid; 7,8-diaminononanoate; 8-amino-7-oxononanoate; 9H-xanthine; acetaldehyde; acetate; adenine; adenosine 3',5'-bismonophosphate; adenosine; allantoate; allantoin; trehalose; alpha-D-glucosamine 6-phosphate; biotin; carbon dioxide; choline; citrate; cytidine; cytosine; D-arabinose; D-fructose; D-galactose; D-galacturonate; D-glucitol; D-mannose; D-ribose; D-xylose; decanoate; deoxycytidine; dTTP; episterol; ergosterol; ethanol; ethanolamine; ethyl acetate; fecosterol; FMN; folate; formate; fumarate; gamma-aminobutyrate; glutathione disulfide; glutathione; glycerol; L-glycine; glycolaldehyde; glyoxylate; guanine; guanosine; hexadecanal; hypoxanthine; indol-3-ylacetaldehyde; inosine; isoamyl acetate; isoamylol; isobutanol; isobutyl acetate; isobutyraldehyde; L-alanine; L-arabinitol; L-arabinose; L-arginine; L-asparagine; L-aspartate; L-cysteine; L-glucitol; L-glutamate; L-glutamine; L-histidine; L-homoserine; L-isoleucine; L-leucine; L-lysine; L-methionine; L-phenylalanine; L-proline; L-serine; L-sorbose; L-threonine; L-tryptophan; L-tyrosine; L-valine; lanosterol; laurate; maltose; myo-inositol; N,N'-diformyldityrosine; nicotinate; NMN; octanoate; ornithine; oxaloacetate; palmitate; palmitoleate; pectin; phenethyl acetate; phenylacetaldehyde; putrescine; pyridoxine; pyruvate; riboflavin; S-adenosyl-L-methionine; S-methyl-L-methionine; sn-glycero-3-phosphocholine; spermidine; spermine; stearate; succinate; sucrose; sulphite; taurine; TDP; thiamine; TMP; thymidine; tryptophol; uracil; urea; uridine; xanthosine; xylitol; zymosterol; 14-demethyllanosterol; ergosta-5,7,22,24(28)-tetraen-3beta-ol; butyrate; hexanoate.
Boundary reactions, extracellular, leaves the system: oleate; myristate; raffinose; melibiose; cysteamine; methanol; Ala-Gly; 3-oxalomalate(3-); 6-O-alpha-D-glucopyranosyl-D-fructofuranose; 5-dehydro-D-gluconate; D-tagatose; turanose; D-glucose 6-phosphate; alpha-maltotriose; D-glucose 1-phosphate; methyl alpha-D-glucopyranoside; D-Glucosamine; glycerone; Ala-Gln; Ala-Leu; Gly-Gln; Ala-His; Gly-Asn; Ala-Glu; Gly-Met; Ala-Asp; Gly-Glu; Ala-Thr; Met-Ala; L-citrulline; 2-aminobutanoate; choline phosphate; glycerol 1-phosphate; 2-phospho-D-glyceric acid; GMP; 3-phospho-serine; O-phosphonatooxy-D-serine(2-); diphosphate; triphosphate; phosphoenolpyruvate; N(omega)-phospho-L-arginine; carbamoyl phosphate; O-phosphoethanolamine; cysteamine S-phosphate; guanosine 2'-monophosphate; glycerol 2-phosphate(2-); 3'-GMP; 2-phosphoglycolate; 6-phospho-D-gluconate; D-mannose 6-phosphate; 2',3'-cyclic GMP; O(4)-phospho-L-tyrosine; O-phospho-L-threonine; 3-phosphonato-D-glycerate(3-); adenosine 2'-phosphate; 3'-AMP; 2',3'-cyclic AMP; D-mannose 1-phosphate; AMP; N(alpha)-acetyl-L-methionine; L-Methionine S-oxide; 3-sulfino-L-alanine; N-acetyl-L-cysteine; L-cysteate; 2-hydroxyethane-1-sulfonate; acetoacetate; N-acetyl-L-glutamate; UMP; CMP; thymidine 5'-monophosphate; thymidine 3'-monophosphate; cytidine 2'-phosphate; uridine 2'-phosphate; 3'-UMP; 2',3'-cyclic CMP; 2',3'-cyclic UMP.
Boundary reactions, extracellular, both ways: ammonium; D-glucose; H+; iron(2+); oxygen; phosphate; potassium; sodium; sulphate; H2O; chloride; Cu2(+); Mn(2+); Zn(2+); Mg(2+); Ca(2+).
Boundary reactions, extracellular, closed by default: bicarbonate.
Boundary reactions, cytoplasm, leaves the system: biomass.
Boundary reactions, cytoplasm, closed by default: lipid backbone; lipid chain.
Boundary reactions, cytoplasm, enters the system: cofactor.